Organism: Streptomyces caeruleatus. Proteins placed by automatic annotation (unreviewed entries).

Member: anhydro-N-acetylmuramic acid kinase (EC 2.7.1.170). Genes: anmK (AQJ67_02740, A0A101U888)
  1,6-anhydro-N-acetyl-beta-muramate + ATP + H2O = N-acetyl-D-muramate 6-phosphate + ADP + H(+) [RHEA:24952]

Pathway: 1,6-anhydro-N-acetylmuramate degradation (amino-sugar metabolism) in Streptomyces caeruleatus.
